Organism: Streptomyces kasugaensis. Proteins placed by automatic annotation (unreviewed entries).

Sub-pathway: GMP from XMP (L-Gln route)
Step 1 of 1: GMP synthase (glutamine-hydrolyzing) (EC 6.3.5.2). Genes: guaA (EYS09_29810, A0A4Q9HMM7)
  XMP + L-glutamine + ATP + H2O = GMP + L-glutamate + AMP + diphosphate + 2 H(+) [RHEA:11680]

Pathway: GMP biosynthesis (purine metabolism) in Streptomyces kasugaensis.
